DUMP biosynthesis in Chromohalobacter beijerinckii

Class: Pyrimidine metabolism. Proteins placed by automatic annotation (unreviewed entries).

Sub-pathway: dUMP from dCTP (dUTP route)
Step 1 of 2: dCTP deaminase (EC 3.5.4.13). Genes: dcd (BTW10_12920, A0A1Q8TAA3)
  dCTP + H2O + H(+) = dUTP + NH4(+) [RHEA:22680]
Step 2 of 2: dUTP diphosphatase (EC 3.6.1.23). Genes: dut (BTW10_00735, A0A1Q8THH9)
  dUTP + H2O = dUMP + diphosphate + H(+) [RHEA:10248]
